MapMan bin: RNA processing > mRNA silencing > miRNA pathway > RNA-induced silencing complex (RISC) assembly and export > assembly factor (SAD2/EMA1)
Species: Marchantia polymorpha
Database: MapMan bin assignment (MapMan store resource 538)
Identifier: 16.5.2.2.4
Parent bin: RNA processing > mRNA silencing > miRNA pathway > RNA-induced silencing complex (RISC) assembly and export

Genes assigned to this bin (1):
- mapoly0014s0213
